A KEGG organism pathway
Organism: Candidatus Kuenenia stuttgartensis (Prokaryotes > Bacteria > Planctomycetota > Kuenenia)
Derived from the reference map by orthology, which does not show that the pathway is active here.
Only part of this genome's gene assignments is listed here.

Reactions:
- Cys-Gly => Glycine + L-Cysteine. Cys-Gly + H2O <=> L-Cysteine + Glycine (R00899, EC 3.4.11.1). Catalysed by leucyl aminopeptidase: pepA (KSMBR1_3291).
- R-S-Cysteinylglycine => S-Substituted L-cysteine + Glycine. R-S-Cysteinylglycine + H2O <=> S-Substituted L-cysteine + Glycine (R04951, EC 3.4.11.1). Catalysed by leucyl aminopeptidase: pepA.
- NADP+ => NADPH. Isocitrate + NADP+ <=> 2-Oxoglutarate + CO2 + NADPH + H+ (R00267, EC 1.1.1.42). Catalysed by isocitrate dehydrogenase: icdA (KSMBR1_3471).
- NADP+ => NADPH. 6-Phospho-D-gluconate + NADP+ <=> D-Ribulose 5-phosphate + CO2 + NADPH + H+ (R01528, EC 1.1.1.44). Catalysed by 6-phosphogluconate dehydrogenase: gnd_1 (KSMBR1_2016), gnd_2 (KSMBR1_3963).
- NADP+ => NADPH. beta-D-Glucose 6-phosphate + NADP+ <=> D-Glucono-1,5-lactone 6-phosphate + NADPH + H+ (R02736, EC 1.1.1.363, 1.1.1.49). Catalysed by glucose-6-phosphate 1-dehydrogenase: zwf (KSMBR1_2015), zwf (KSMBR1_3962).
- Putrescine => Spermidine. S-Adenosylmethioninamine + Putrescine <=> 5'-Methylthioadenosine + Spermidine (R01920, EC 2.5.1.16). Catalysed by spermidine synthase: speE (KSMBR1_2363).
- Cadaverine => Aminopropylcadaverine. S-Adenosylmethioninamine + Cadaverine <=> 5'-Methylthioadenosine + Aminopropylcadaverine (R08359, EC 2.5.1.16). Catalysed by spermidine synthase: speE.

Name of this pathway: Glutathione metabolism - Candidatus Kuenenia stuttgartensis
KEGG pathway kst00480
Class: Metabolism > Metabolism of other amino acids
